Multi-process regulation > ppGpp (hyperphosphorylated guanylate) signalling > bifunctional ppGpp synthetase and hydrolase (RSH)
Vanilla planifolia, MapMan bin assignment (PLAZA 5.0)

Identifier: 27.13.2
Parent bin: Multi-process regulation > ppGpp (hyperphosphorylated guanylate) signalling

Genes assigned to this bin (2):
- HPP92_009226
- HPP92_016606
